Lysine biosynthesis - Eremothecium gossypii
KEGG pathway ago00300
Organism: Eremothecium gossypii (Eukaryotes > Fungi > Ascomycetes > Saccharomycetes)
Derived from the reference map by orthology, which does not show that the pathway is active here.
Class: Metabolism > Amino acid metabolism

[Lysine biosynthesis, AAA pathway, 2-oxoglutarate => 2-aminoadipate => lysine (module M00030, complete in this genome)]
1. 2-Oxoglutarate + Acetyl-CoA => (R)-2-Hydroxybutane-1,2,4-tricarboxylate. Acetyl-CoA + H2O + 2-Oxoglutarate <=> (R)-2-Hydroxybutane-1,2,4-tricarboxylate + CoA (R00271, EC 2.3.3.14). Catalysed by homocitrate synthase: AGOS_ADR107W.
2. (R)-2-Hydroxybutane-1,2,4-tricarboxylate <=> (Z)-But-1-ene-1,2,4-tricarboxylate. (R)-2-Hydroxybutane-1,2,4-tricarboxylate <=> (Z)-But-1-ene-1,2,4-tricarboxylate + H2O (R03444, EC 4.2.1.-). Catalysed by homoaconitase: AGOS_AFR629W.
3. (Z)-But-1-ene-1,2,4-tricarboxylate <=> Homoisocitrate. Homoisocitrate <=> (Z)-But-1-ene-1,2,4-tricarboxylate + H2O (R04371, EC 4.2.1.36). Catalysed by homoaconitate hydratase: AGOS_ABL106C.
4. Homoisocitrate <=> 2-Oxoadipate. Homoisocitrate + NAD+ <=> 2-Oxoadipate + CO2 + NADH + H+ (R01934, EC 1.1.1.87). Catalysed by homoisocitrate dehydrogenase: AGOS_ADL214C.
5. 2-Oxoadipate <=> L-2-Aminoadipate. L-2-Aminoadipate + 2-Oxoglutarate <=> 2-Oxoadipate + L-Glutamate (R01939, EC 2.6.1.39). Catalysed by aromatic amino acid aminotransferase I / 2-aminoadipate transaminase: AGOS_AFR548C, AGOS_AGR167W.
6. L-2-Aminoadipate => L-2-Aminoadipate adenylate. L-2-Aminoadipate + ATP <=> L-2-Aminoadipate adenylate + Diphosphate (R03098, EC 1.2.1.95). Catalysed by L-2-aminoadipate reductase: AGOS_ADL346W.
7. L-2-Aminoadipate adenylate => alpha-Aminoadipoyl-S-acyl enzyme. L-2-Aminoadipate adenylate + Holo-Lys2 <=> alpha-Aminoadipoyl-S-acyl enzyme + AMP (R04863, EC 1.2.1.95). Catalysed by L-2-aminoadipate reductase: AGOS_ADL346W.
8. alpha-Aminoadipoyl-S-acyl enzyme => L-2-Aminoadipate 6-semialdehyde. alpha-Aminoadipoyl-S-acyl enzyme + NADPH + H+ <=> L-2-Aminoadipate 6-semialdehyde + Holo-Lys2 + NADP+ (R04390, EC 1.2.1.95). Catalysed by L-2-aminoadipate reductase: AGOS_ADL346W.
9. L-2-Aminoadipate 6-semialdehyde <=> N6-(L-1,3-Dicarboxypropyl)-L-lysine. N6-(L-1,3-Dicarboxypropyl)-L-lysine + NADP+ + H2O <=> L-Glutamate + L-2-Aminoadipate 6-semialdehyde + NADPH + H+ (R02315, EC 1.5.1.10). Catalysed by saccharopine dehydrogenase (NADP+, L-glutamate forming): AGOS_ABR116C.
10. N6-(L-1,3-Dicarboxypropyl)-L-lysine <=> L-Lysine. N6-(L-1,3-Dicarboxypropyl)-L-lysine + NAD+ + H2O <=> L-Lysine + 2-Oxoglutarate + NADH + H+ (R00715, EC 1.5.1.7). Catalysed by saccharopine dehydrogenase (NAD+, L-lysine forming): AGOS_ACR167C.

[Further reactions]
  L-Aspartate => 4-Phospho-L-aspartate. ATP + L-Aspartate <=> ADP + 4-Phospho-L-aspartate (R00480, EC 2.7.2.4). Catalysed by aspartate kinase: AGOS_ADL086C.
  4-Phospho-L-aspartate => L-Aspartate 4-semialdehyde. L-Aspartate 4-semialdehyde + Orthophosphate + NADP+ <=> 4-Phospho-L-aspartate + NADPH + H+ (R02291, EC 1.2.1.11). Catalysed by aspartate-semialdehyde dehydrogenase: AGOS_AGL175W.
  L-Homoserine <=> L-Aspartate 4-semialdehyde. L-Homoserine + NAD+ <=> L-Aspartate 4-semialdehyde + NADH + H+ (R01773, EC 1.1.1.3). Catalysed by homoserine dehydrogenase: AGOS_ABL080W.
  L-Homoserine <=> L-Aspartate 4-semialdehyde. L-Homoserine + NADP+ <=> L-Aspartate 4-semialdehyde + NADPH + H+ (R01775, EC 1.1.1.3). Catalysed by homoserine dehydrogenase: AGOS_ABL080W.

[Modules complete in this genome]
  Lysine biosynthesis, AAA pathway, 2-oxoglutarate => 2-aminoadipate => lysine (M00030)
  Lysine biosynthesis, 2-oxoglutarate => 2-oxoadipate (M00433)
